L-homocysteine biosynthesis in Streptomyces indicus

Class: Amino-acid biosynthesis. Proteins placed by automatic annotation (unreviewed entries).

Sub-pathway: L-homocysteine from S-adenosyl-L-homocysteine
Step 1 of 1: adenosylhomocysteinase (EC 3.13.2.1). Genes: ahcY (SAMN05421806_12178, A0A1G9I4F2)
  S-adenosyl-L-homocysteine + H2O = L-homocysteine + adenosine [RHEA:21708]
